RNA processing > organelle machinery > pre-mRNA splicing > plastidial RNA splicing > group-II intron splicing > basal splicing factor (RH3)
Miscanthus sinensis, MapMan bin assignment (PLAZA 5.0)

Identifier: 16.11.4.1.1.5
Parent bin: RNA processing > organelle machinery > pre-mRNA splicing > plastidial RNA splicing > group-II intron splicing

Genes assigned to this bin (2):
- Misin02G001600
- Misin01G020900
